Coenzyme metabolism > chlorophyll metabolism > chlorophyll biosynthesis > chlorophyll synthase (CHLG)
Davidia involucrata, MapMan bin assignment (PLAZA 5.0)

Identifier: 7.13.1.5
Parent bin: Coenzyme metabolism > chlorophyll metabolism > chlorophyll biosynthesis

Genes assigned to this bin (4):
Dinv04461, Dinv01710, Dinv13159, Dinv05780
